Organism: Rattus norvegicus (translated from human by orthology)

Regulation collected from pathway and interaction resources:
A0A0G2JSI8 regulates transcription of [this gene product] [HTRIdb; PMID 20610535]

Target: A6HFH6
Identifier: A6HFH6